Propanoate degradation in Nocardioides oleivorans

Class: Organic acid metabolism. Proteins placed by automatic annotation (unreviewed entries).

Member: aconitate hydratase (EC 4.2.1.3). Genes: acnA (EUA93_17040, A0A4Q2RSB2)
  citrate = D-threo-isocitrate [RHEA:10336]
Member: 3-isopropylmalate dehydratase (EC 4.2.1.33). Genes: leuC (EUA93_14070, A0A4Q2S4M8)
  (2R,3S)-3-isopropylmalate = (2S)-2-isopropylmalate [RHEA:32287]
